Thiamine metabolism in TM7 phylum sp. oral taxon 952
Subsystem of 2572089.3 (emmamglass/PATHGENN), a genome-scale metabolic model of TM7 phylum sp. oral taxon 952. It holds 5 reactions and 2 genes.
The model file names no subsystems; reactions are grouped by the subsystem or pathway that their identifiers have in BiGG, VMH, KEGG or MetaCyc, so a group may be only a fragment of its pathway.
Gene identifiers with a prefix, such as psuu:Psuf_007680, appear to be sequence matches in KEGG and can belong to other species.

1. Thiamin Diphosphate Phosphohydrolase, EC 3.6.1.15
   TPP + H2O <-> Phosphate + H+ + Thiamine phosphate  (cytosol)
   Genes: psuu:Psuf_007680

2. Rxnqt-4191.D, EC 3.1.3.-, 3.1.3.100, 3.1.3.2
   Thiamine phosphate + H2O -> Thiamin + Phosphate + H+  (cytosol)
   Genes: llm:llmg_1854 or psuu:Psuf_007680

3. ATP:4-methyl-5-(2-hydroxyethyl)-thiazole 2-phosphotransferase, EC 2.7.1.50
   4-Methyl-5--2-hydroxyethyl-thiazole + ATP -> 4-Methyl-5--2-phosphoethyl-thiazole + ADP + H+  (cytosol)

4. 2-Methyl-4-Amino-5-Hydroxymethylpyrimidine-Diphosphate:4-Methyl-5-(2-Phosphoethyl)-Thiazole 2-Methyl-4-Aminopyridine-5-Methenyltransferase, EC 2.5.1.3
   4-Amino-2-methyl-5-diphosphomethylpyrimidine + 4-Methyl-5--2-phosphoethyl-thiazole + H+ -> PPi + Thiamine phosphate  (cytosol)

5. ATP:4-amino-2-methyl-5-phosphomethylpyrimidine phosphotransferase, EC 2.7.4.7
   4-Amino-5-phosphomethyl-2-methylpyrimidine + ATP -> ADP + 4-Amino-2-methyl-5-diphosphomethylpyrimidine  (cytosol)